MapMan bin: Protein biosynthesis > mRNA quality control > NMD Nonsense-Mediated Decay > SMG1C protein kinase complex > component SMG8
Species: Tarenaya hassleriana
Database: MapMan bin assignment (PLAZA 5.0)
Identifier: 17.3.2.2.2
Parent bin: Protein biosynthesis > mRNA quality control > NMD Nonsense-Mediated Decay > SMG1C protein kinase complex

Genes assigned to this bin (1):
- THA.LOC104800573
